A KEGG organism pathway
Organism: Rhodoferax antarcticus (Prokaryotes > Bacteria > Betaproteobacteria > Rhodoferax)
Projected from a reference pathway through KEGG orthologs, so not all of it need apply to this organism.
Only part of this genome's gene assignments is listed here.

[Genes]
RA876_05875: polyribonucleotide nucleotidyltransferase [K00962; EC 2.7.7.8]
RA876_16290: crossover junction endodeoxyribonuclease RuvC [K01159; EC 3.1.21.10]
RA876_09840: replicative DNA helicase [K02314; EC 5.6.2.3]
RA876_10550: hypothetical protein [K02339; EC 2.7.7.7]
RA876_15560: DNA polymerase III subunit epsilon [K02342; EC 2.7.7.7]
RA876_09825: primosomal replication protein N [K02686]
RA876_03360: Holliday junction branch migration protein RuvA [K03550]
RA876_08235: hypothetical protein [K03583; EC 3.1.11.5]
RA876_14385: DNA repair protein RecN [K03631]
RA876_03175: DNA helicase RecQ [K03654; EC 5.6.2.4]

The pathway described above: Homologous recombination - Rhodoferax antarcticus
KEGG pathway rac03440
Class: Genetic Information Processing > Replication and repair
